MapMan bin: Protein homeostasis > ubiquitin-proteasome system > ubiquitin-fold protein deconjugation > SUMO deconjugation > peptidase (DeSI)
Species: Vaccinium macrocarpon
Database: MapMan bin assignment (PLAZA 5.0)
Identifier: 19.2.3.2.5
Parent bin: Protein homeostasis > ubiquitin-proteasome system > ubiquitin-fold protein deconjugation > SUMO deconjugation

Genes assigned to this bin (2):
- vmacro14756
- vmacro02754
